L-glutamate biosynthesis via GLT pathway in Papaver somniferum

Class: Amino-acid biosynthesis. Proteins placed by automatic annotation (unreviewed entries).

Sub-pathway: L-glutamate from 2-oxoglutarate and L-glutamine (NAD(+) route)
Step 1 of 1: glutamate synthase (NADH) (EC 1.4.1.14). Genes: C5167_015399 (A0A4Y7J5X2), C5167_034299 (A0A4Y7KGH5)
  2 L-glutamate + NAD(+) = L-glutamine + 2-oxoglutarate + NADH + H(+) [RHEA:13753]
